Pathway: Histidine metabolism - Acetoanaerobium sticklandii
KEGG pathway cst00340
Organism: Acetoanaerobium sticklandii (Prokaryotes > Bacteria > Clostridia > Acetoanaerobium)
Derived from the reference map by orthology, which does not show that the pathway is active here.
Class: Metabolism > Amino acid metabolism

## Histidine biosynthesis, PRPP => histidine (module M00026, complete in this genome)
1. 5-Phospho-alpha-D-ribose 1-diphosphate <=> 1-(5-Phospho-D-ribosyl)-ATP. 1-(5-Phospho-D-ribosyl)-ATP + Diphosphate <=> ATP + 5-Phospho-alpha-D-ribose 1-diphosphate (R01071, EC 2.4.2.17). Catalysed by ATP phosphoribosyltransferase: hisG (CLOST_0520).
2. 1-(5-Phospho-D-ribosyl)-ATP => Phosphoribosyl-AMP. 1-(5-Phospho-D-ribosyl)-ATP + H2O <=> Phosphoribosyl-AMP + Diphosphate (R04035, EC 3.6.1.31). Catalysed by phosphoribosyl-ATP pyrophosphohydrolase: hisE (CLOST_0528).
3. Phosphoribosyl-AMP => 5-(5-Phospho-D-ribosylaminoformimino)-1-(5-phosphoribosyl)-imidazole-4-carboxamide. Phosphoribosyl-AMP + H2O <=> 5-(5-Phospho-D-ribosylaminoformimino)-1-(5-phosphoribosyl)-imidazole-4-carboxamide (R04037, EC 3.5.4.19). Catalysed by phosphoribosyl-AMP cyclohydrolase: hisI (CLOST_0527).
4. 5-(5-Phospho-D-ribosylaminoformimino)-1-(5-phosphoribosyl)-imidazole-4-carboxamide <=> N-(5'-Phospho-D-1'-ribulosylformimino)-5-amino-1-(5''-phospho-D-ribosyl)-4-imidazolecarboxamide (R04640, EC 5.3.1.16). Catalysed by phosphoribosylformimino-5-aminoimidazole carboxamide ribotide isomerase: hisA (CLOST_0525).
5. N-(5'-Phospho-D-1'-ribulosylformimino)-5-amino-1-(5''-phospho-D-ribosyl)-4-imidazolecarboxamide => D-erythro-1-(Imidazol-4-yl)glycerol 3-phosphate. N-(5'-Phospho-D-1'-ribulosylformimino)-5-amino-1-(5''-phospho-D-ribosyl)-4-imidazolecarboxamide + L-Glutamine <=> D-erythro-1-(Imidazol-4-yl)glycerol 3-phosphate + 1-(5'-Phosphoribosyl)-5-amino-4-imidazolecarboxamide + L-Glutamate (R04558, EC 4.3.2.10). Catalysed by imidazole glycerol-phosphate synthase subunit HisF: hisF (CLOST_0526); imidazole glycerol-phosphate synthase subunit HisH: hisH (CLOST_0524).
6. D-erythro-1-(Imidazol-4-yl)glycerol 3-phosphate => 3-(Imidazol-4-yl)-2-oxopropyl phosphate. D-erythro-1-(Imidazol-4-yl)glycerol 3-phosphate <=> 3-(Imidazol-4-yl)-2-oxopropyl phosphate + H2O (R03457, EC 4.2.1.19). Catalysed by imidazoleglycerol-phosphate dehydratase: hisB (CLOST_0523).
7. 3-(Imidazol-4-yl)-2-oxopropyl phosphate <=> L-Histidinol phosphate. L-Histidinol phosphate + 2-Oxoglutarate <=> 3-(Imidazol-4-yl)-2-oxopropyl phosphate + L-Glutamate (R03243, EC 2.6.1.9). Catalysed by histidinol-phosphate aminotransferase: CLOST_0522.
8. L-Histidinol phosphate => L-Histidinol. L-Histidinol phosphate + H2O <=> L-Histidinol + Orthophosphate (R03013, EC 3.1.3.15). Catalysed by histidinol-phosphatase (PHP family): CLOST_2370.
9. L-Histidinol => L-Histidinal. L-Histidinol + NAD+ <=> L-Histidinal + NADH + H+ (R03012, EC 1.1.1.23). Catalysed by histidinol dehydrogenase: hisD (CLOST_0521).
10. L-Histidinal => L-Histidine. L-Histidinal + H2O + NAD+ <=> L-Histidine + NADH + H+ (R01163, EC 1.1.1.23). Catalysed by histidinol dehydrogenase: hisD.

## Histidine degradation, histidine => N-formiminoglutamate => glutamate (module M00045, complete in this genome)
1. L-Histidine => Urocanate. L-Histidine <=> Urocanate + Ammonia (R01168, EC 4.3.1.3). Catalysed by histidine ammonia-lyase: hutH (CLOST_0026).
2. Urocanate => 4-Imidazolone-5-propanoate. 4-Imidazolone-5-propanoate <=> Urocanate + H2O (R02914, EC 4.2.1.49). Catalysed by urocanate hydratase: hutU (CLOST_0027).
3. 4-Imidazolone-5-propanoate => N-Formimino-L-glutamate. 4-Imidazolone-5-propanoate + H2O <=> N-Formimino-L-glutamate (R02288, EC 3.5.2.7). Catalysed by imidazolonepropionase: hutI (CLOST_1284).
4. N-Formimino-L-glutamate => N-Formyl-L-glutamate. Reaction R02286. No gene is listed for this step.
5. N-Formyl-L-glutamate => L-Glutamate. Reaction R00525. No gene is listed for this step.
* Alternative to steps 4-5: N-Formimino-L-glutamate => L-Glutamate. N-Formimino-L-glutamate + H2O <=> L-Glutamate + Formamide (R02285, EC 3.5.3.8). Catalysed by formiminoglutamase: hutG (CLOST_2035). Alternatively: 5-Formiminotetrahydrofolate + L-Glutamate <=> Tetrahydrofolate + N-Formimino-L-glutamate (R02287, EC 2.1.2.5). Catalysed by glutamate formiminotransferase / 5-formyltetrahydrofolate cyclo-ligase: CLOST_1282.

## Compounds on the reference map, across all species
L-Glutamate; 2-Oxoglutarate; L-Aspartate; 5-Phospho-alpha-D-ribose 1-diphosphate; L-Histidine; Carnosine; Histamine; N-Formimino-L-glutamate; Urocanate; L-Histidinol; N-Formyl-L-aspartate; N-Formyl-L-glutamate; L-Histidinol phosphate; N(pi)-Methyl-L-histidine; beta-Alanyl-N(pi)-methyl-L-histidine; 3-(Imidazol-4-yl)-2-oxopropyl phosphate; L-Histidinal; 1-(5-Phospho-D-ribosyl)-ATP; Phosphoribosyl-AMP; Imidazole-4-acetate; Imidazol-5-yl-pyruvate; N-Formimino-L-aspartate; 4-Imidazolone-5-propanoate; 1-(5-Phosphoribosyl)imidazole-4-acetate; D-erythro-1-(Imidazol-4-yl)glycerol 3-phosphate; 1-(5'-Phosphoribosyl)-5-amino-4-imidazolecarboxamide; 5-(5-Phospho-D-ribosylaminoformimino)-1-(5-phosphoribosyl)-imidazole-4-carboxamide; N-(5'-Phospho-D-1'-ribulosylformimino)-5-amino-1-(5''-phospho-D-ribosyl)-4-imidazolecarboxamide; N-Methylhistamine; Imidazole-4-acetaldehyde; (1-Ribosylimidazole)-4-acetate; 4-Imidazolone-5-acetate; 4-(beta-Acetylaminoethyl)imidazole; Hydantoin-5-propionate; Imidazole lactate; Ergothioneine; Thiourocanic acid; 4-Oxoglutaramate; Hercynine; Methylimidazole acetaldehyde; Methylimidazoleacetic acid; N-Carbamyl-L-glutamate; Isoglutamine; Formylisoglutamine; Dihydrourocanate; S-(Hercyn-2-yl)-L-cysteine S-oxide; gamma-L-Glutamyl-S-(hercyn-2-yl)-L-cysteine S-oxide

## Modules complete in this genome
* Histidine biosynthesis, PRPP => histidine (M00026)
* Histidine degradation, histidine => N-formiminoglutamate => glutamate (M00045)

## Related pathways
* Pentose phosphate pathway; Purine metabolism; Alanine, aspartate and glutamate metabolism
